EMBL GEMs Magnetospirillum moscoviense BB 1: Nucleotide Salvage Pathway
Organism: Magnetospirillum moscoviense BB 1
68 reactions and 54 genes.
The model file names no subsystems; reactions are grouped by the subsystem or pathway that their identifiers have in BiGG, VMH, KEGG or MetaCyc, so a group may be only a fragment of its pathway.

reaction | equation | compartment | EC | gene rule | PMID
ADD: Adenine deaminase | Adenine + H+ + H2O -> Hypoxanthine + Ammonium | cytosol | 3.5.4.2 | - | -
HXAND: Hypoxanthine dehydrogenase | H2O + Hypoxanthine + NAD+ -> H+ + NADH + Xanthine | cytosol | 1.17.1.4 | WP_068498800.1 or WP_068498802.1 or WP_068502638.1 or (WP_068498795.1 and WP_068498799.1 and WP_068502641.1) | -
XAND: Xanthine dehydrogenase | H2O + NAD+ + Xanthine -> H+ + NADH + Urate | cytosol | 1.17.1.4 | WP_068498800.1 or WP_068498802.1 or WP_068502638.1 or (WP_068498795.1 and WP_068498799.1 and WP_068502641.1) | -
XPPT: Xanthine phosphoribosyltransferase | 5-Phospho-alpha-D-ribose 1-diphosphate + Xanthine -> Diphosphate + Xanthosine 5'-phosphate | cytosol | 2.4.2.8 | WP_068498967.1 | -
HXPRT: Hypoxanthine phosphoribosyltransferase (Hypoxanthine) | Hypoxanthine + 5-Phospho-alpha-D-ribose 1-diphosphate -> IMP + Diphosphate | cytosol | 2.4.2.8 | WP_068498967.1 | -
ADK1: Adenylate kinase | AMP + ATP <-> 2 ADP | cytosol | 2.7.4.3 | WP_068497408.1 | -
ADK3: Adentylate kinase (GTP) | AMP + GTP <-> ADP + GDP | cytosol | 2.7.4.4 | WP_068497408.1 | -
ADNCYC: Adenylate cyclase | ATP -> CAMP + Diphosphate | cytosol | 4.6.1.1 | WP_068499694.1 or WP_068499848.1 or WP_068501225.1 or WP_068504691.1 or WP_082910799.1 | -
PDE1: 3',5'-cyclic-nucleotide phosphodiesterase | CAMP + H2O -> AMP + H+ | cytosol | 3.1.4.53 | WP_068504835.1 or WP_082910693.1 | -
ADNK1: Adenosine kinase | Adenosine + ATP -> ADP + AMP + H+ | cytosol | 2.7.1.74 | WP_068497408.1 or WP_068501795.1 | -
ADPT: Adenine phosphoribosyltransferase | Adenine + 5-Phospho-alpha-D-ribose 1-diphosphate -> AMP + Diphosphate | cytosol | 2.4.2.8 | WP_068504709.1 | -
ATPHs: ATP amine hydrolysis (spontaneous) | ATP + H+ + H2O -> ITP + Ammonium | cytosol | 3.5.4.18 | none (spontaneous) | -
ADK4: Adentylate kinase (ITP) | AMP + ITP <-> ADP + IDP | cytosol | - | WP_068497408.1 | -
NTPP9: Nucleoside triphosphate pyrophosphorylase (itp) | H2O + ITP -> H+ + IMP + Diphosphate | cytosol | 3.6.1.8 | WP_068501848.1 | -
CSND: Cytosine deaminase | Cytosine + H+ + H2O -> Ammonium + Uracil | cytosol | 3.5.4.1 | WP_068503968.1 | -
DURIPP: Deoxyuridine phosphorylase | Deoxyuridine + Phosphate <-> 2-Deoxy-D-ribose 1-phosphate + Uracil | cytosol | 2.4.2.4 | - | -
PUNP4: Purine-nucleoside phosphorylase (Deoxyguanosine) | Deoxyguanosine + Phosphate <-> 2-Deoxy-D-ribose 1-phosphate + Guanine | cytosol | 2.4.2.4 | - | -
GUAPRT: Guanine phosphoribosyltransferase | Guanine + 5-Phospho-alpha-D-ribose 1-diphosphate -> GMP + Diphosphate | cytosol | 2.4.2.8 | WP_068498967.1 or WP_068504709.1 | -
GK1: Guanylate kinase (GMP:ATP) | ATP + GMP <-> ADP + GDP | cytosol | 2.7.4.8 | WP_068504713.1 | -
CYTK1: Cytidylate kinase (CMP) | ATP + CMP <-> ADP + CDP | cytosol | 2.7.4.25 | WP_068498283.1 or WP_068498423.1 | -
NDPK3: Nucleoside-diphosphate kinase (ATP:CDP) | ATP + CDP <-> ADP + CTP | cytosol | 2.7.4.6 | WP_068497408.1 or WP_068502604.1 | -
NTPP4: Nucleoside triphosphate pyrophosphorylase (ctp) | CTP + H2O -> CMP + H+ + Diphosphate | cytosol | 3.6.1.8 | WP_068501972.1 or WP_068503719.1 or WP_068504797.1 | -
RNTR3: Ribonucleoside triphosphate reductase  CTP | CTP + Reduced thioredoxin -> DCTP + H2O + Oxidized thioredoxin | cytosol | 1.17.4.2 | WP_068501148.1 | -
DCTPD: DCTP deaminase | DCTP + H+ + H2O -> DUTP + Ammonium | cytosol | 3.5.4.13 | WP_068499750.1 | -
DUTPDP: DUTP diphosphatase | DUTP + H2O -> DUMP + H+ + Diphosphate | cytosol | 3.6.1.23 | WP_068500446.1 | -
TMDS: Thymidylate synthase | DUMP + 5,10-Methylenetetrahydrofolate -> 7,8-Dihydrofolate + DTMP | cytosol | 2.1.1.45 | WP_068496915.1 | -
DTMPK: DTMP kinase | ATP + DTMP <-> ADP + DTDP | cytosol | 2.7.4.9 | WP_068503810.1 | -
NDPK4: Nucleoside-diphosphate kinase (ATP:dTDP) | ATP + DTDP <-> ADP + DTTP | cytosol | 2.7.4.6 | WP_068497408.1 or WP_068502604.1 | -
NTPP7: Nucleoside triphosphate pyrophosphorylase (dttp) | DTTP + H2O -> DTMP + H+ + Diphosphate | cytosol | 3.6.1.19 | WP_068503719.1 | -
URIDK2r: Uridylate kinase (dUMP) | ATP + DUMP <-> ADP + DUDP | cytosol | 2.7.4.9 | WP_068498423.1 or WP_068503810.1 | -
NDPK6: Nucleoside-diphosphate kinase (ATP:dUDP) | ATP + DUDP <-> ADP + DUTP | cytosol | 2.7.4.6 | WP_068497408.1 or WP_068502604.1 | -
NDPK7: Nucleoside-diphosphate kinase (ATP:dCDP) | ATP + DCDP <-> ADP + DCTP | cytosol | 2.7.4.6 | WP_068497408.1 or WP_068502604.1 | -
NTPP3: Nucleoside triphosphate pyrophosphorylase (dctp) | DCTP + H2O -> DCMP + H+ + Diphosphate | cytosol | 3.6.1.65 | WP_068501972.1 or WP_068503719.1 or WP_068504797.1 | -
CYTK2: Cytidylate kinase (dCMP) | ATP + DCMP <-> ADP + DCDP | cytosol | 2.7.4.25 | WP_068498283.1 or WP_068498423.1 | -
RNDR3: Ribonucleoside-diphosphate reductase (CDP) | CDP + Reduced thioredoxin -> DCDP + H2O + Oxidized thioredoxin | cytosol | 1.17.4.1 | WP_068500650.1 or WP_068502685.1 or WP_082910628.1 | -
DGUNC: Diguanylate cyclase | 2 GTP -> 2 Diphosphate + Cyclic diguanosine monophosphate | cytosol | - | WP_068497703.1 or WP_068498453.1 or WP_068498595.1 or WP_068498725.1 or WP_068498766.1 or WP_068499206.1 or WP_068499342.1 or WP_068500779.1 or WP_068501081.1 or WP_068501641.1 or WP_068503672.1 or WP_068504063.1 or WP_068504901.1 or WP_082910581.1 or WP_082910675.1 | -
DURIK1: Deoxyuridine kinase (ATP:Deoxyuridine) | ATP + Deoxyuridine -> ADP + DUMP + H+ | cytosol | 2.7.1.21 | WP_082910614.1 | -
GTPHs: GTP amine hydrolysis (spontaneous) | GTP + H+ + H2O -> Ammonium + XTP | cytosol | - | none (spontaneous) | -
NTPP11: Nucleoside triphosphate pyrophosphorylase (xtp) | H2O + XTP -> H+ + Diphosphate + Xanthosine 5'-phosphate | cytosol | 3.6.1.66 | WP_068501848.1 | -
GUACYC: Guanylate cyclase | GTP -> 3',5'-Cyclic GMP + Diphosphate | cytosol | 4.6.1.2 | WP_068499694.1 or WP_082910799.1 | -
PDE4: 3',5'-cyclic-nucleotide phosphodiesterase | 3',5'-Cyclic GMP + H2O -> GMP + H+ | cytosol | 3.1.4.35 | WP_068504835.1 or WP_082910693.1 | -
LDGUNPD: Linear diguanylate phosphodiesterase | H2O + 5-Phosphoguanylyl(3->5)guanosine -> 2 GMP + H+ | cytosol | - | - | -
NDPK1: Nucleoside-diphosphate kinase (ATP:GDP) | ATP + GDP <-> ADP + GTP | cytosol | 2.7.4.6 | WP_068497408.1 or WP_068502604.1 | -
NDPK2: Nucleoside-diphosphate kinase (ATP:UDP) | ATP + UDP <-> ADP + UTP | cytosol | 2.7.4.6 | WP_068497408.1 or WP_068502604.1 | -
NTPP8: Nucleoside triphosphate pyrophosphorylase (utp) | H2O + UTP -> H+ + Diphosphate + UMP | cytosol | 3.6.1.8 | WP_068503719.1 | -
NTD2: 5'-nucleotidase (UMP) | H2O + UMP -> Phosphate + Uridine | cytosol | 3.1.3.5 | WP_068497705.1 | -
URIK2: Uridine kinase (GTP:Uridine) | GTP + Uridine -> GDP + H+ + UMP | cytosol | 2.7.1.48 | - | -
UMPK: UMP kinase | ATP + UMP <-> ADP + UDP | cytosol | 2.7.4.4 | WP_068498283.1 or WP_068498423.1 | -
RNTR4: Ribonucleoside triphosphate reductase  UTP | Reduced thioredoxin + UTP -> DUTP + H2O + Oxidized thioredoxin | cytosol | 1.17.4.2 | WP_068501148.1 | -
NNATr: Nicotinate-nucleotide adenylyltransferase | ATP + H+ + Nicotinate D-ribonucleotide <-> Deamino-NAD+ + Diphosphate | cytosol | 2.7.7.18 | WP_068496628.1 | -
NTD4: 5'-nucleotidase (CMP) | CMP + H2O -> Cytidine + Phosphate | cytosol | 3.1.3.91 | WP_068497705.1 | -
CYTDK1: ATP:cytidine 5'-phosphotransferase | ATP + Cytidine -> ADP + CMP + H+ | cytosol | 2.7.1.48 | - | -
NTPP2: Nucleoside triphosphate pyrophosphorylase (gtp) | GTP + H2O -> GMP + H+ + Diphosphate | cytosol | 3.6.1.8 | WP_068503719.1 or WP_068504797.1 | -
NTPP6: Nucleoside triphosphate pyrophosphorylase (atp) | ATP + H2O -> AMP + H+ + Diphosphate | cytosol | 3.6.1.8 | WP_068503719.1 | -
RNDR1: Ribonucleoside-diphosphate reductase (ADP) | ADP + Reduced thioredoxin -> DADP + H2O + Oxidized thioredoxin | cytosol | 1.17.4.1 | WP_068500650.1 or WP_068502685.1 or WP_082910628.1 | -
DADK: Deoxyadenylate kinase | ATP + DAMP <-> ADP + DADP | cytosol | 2.7.4.3 | WP_068497408.1 or WP_068498264.1 | -
NDPK8: Nucleoside-diphosphate kinase (ATP:dADP) | ATP + DADP <-> ADP + DATP | cytosol | 2.7.4.6 | WP_068497408.1 or WP_068502604.1 | -
NTPP5: Nucleoside triphosphate pyrophosphorylase (datp) | DATP + H2O -> DAMP + H+ + Diphosphate | cytosol | 3.6.1.19 | WP_068503719.1 | -
RNDR2: Ribonucleoside-diphosphate reductase (GDP) | GDP + Reduced thioredoxin -> DGDP + H2O + Oxidized thioredoxin | cytosol | 1.17.4.1 | WP_068500650.1 or WP_068502685.1 or WP_082910628.1 | -
DGK1: Deoxyguanylate kinase (dGMP:ATP) | ATP + DGMP <-> ADP + DGDP | cytosol | 2.7.4.8 | WP_068504713.1 | -
NDPK5: Nucleoside-diphosphate kinase (ATP:dGDP) | ATP + DGDP <-> ADP + DGTP | cytosol | 2.7.4.6 | WP_068497408.1 or WP_068502604.1 | -
NTPP1: Nucleoside triphosphate pyrophosphorylase (dgtp) | DGTP + H2O -> DGMP + H+ + Diphosphate | cytosol | 3.6.1.19 | WP_068503719.1 or WP_068504797.1 | -
NTPTP1: Nucleoside triphosphate tripolyhydrolase | DGTP + H2O -> Deoxyguanosine + Inorganic triphosphate | cytosol | 3.1.5.1 | WP_068502297.1 | -
RNDR4: Ribonucleoside-diphosphate reductase (UDP) | Reduced thioredoxin + UDP -> DUDP + H2O + Oxidized thioredoxin | cytosol | 1.17.4.1 | WP_068500650.1 or WP_068502685.1 or WP_082910628.1 | -
RNTR1: Ribonucleoside triphosphate reductase  ATP | ATP + Reduced thioredoxin -> DATP + H2O + Oxidized thioredoxin | cytosol | 1.17.4.2 | WP_068501148.1 | -
RNTR1c2: Ribonucleoside-triphosphate reductase (ATP) (flavodoxin) | ATP + 2 Flavodoxin reduced + 2 H+ -> DATP + 2 Flavodoxin semi oxidized + H2O | cytosol | - | - | -
RNTR2: Ribonucleoside triphosphate reductase  GTP | GTP + Reduced thioredoxin -> DGTP + H2O + Oxidized thioredoxin | cytosol | 1.17.4.2 | WP_068501148.1 | -
TMDK1: Thymidine kinase (ATP:thymidine) | ATP + Thymidine -> ADP + DTMP + H+ | cytosol | 2.7.1.21 | WP_082910614.1 | -